Pentose phosphate pathway in Peptostreptococcus anaerobius 653-L

Class: Carbohydrate degradation. Proteins placed by automatic annotation (unreviewed entries).

Sub-pathway: D-glyceraldehyde 3-phosphate and beta-D-fructose 6-phosphate from D-ribose 5-phosphate and D-xylulose 5-phosphate (non-oxidative stage)
Step 2 of 3: transaldolase (EC 2.2.1.2). Genes: tal (HMPREF0631_1046, D3MT26)
  D-sedoheptulose 7-phosphate + D-glyceraldehyde 3-phosphate = D-erythrose 4-phosphate + beta-D-fructose 6-phosphate [RHEA:17053]

Sub-pathway: D-ribulose 5-phosphate from D-glucose 6-phosphate (oxidative stage)
Step 1 of 3: glucose-6-phosphate dehydrogenase (NADP(+)) (EC 1.1.1.49); glucose-6-phosphate dehydrogenase [NAD(P)(+)] (EC 1.1.1.363). Genes: zwf (HMPREF0631_0341, D3MS47)
  D-glucose 6-phosphate + NADP(+) = 6-phospho-D-glucono-1,5-lactone + NADPH + H(+) [RHEA:15841]
Step 3 of 3: phosphogluconate dehydrogenase (NADP(+)-dependent, decarboxylating) (EC 1.1.1.44). Genes: gnd (HMPREF0631_0342, D3MS48)
  6-phospho-D-gluconate + NADP(+) = D-ribulose 5-phosphate + CO2 + NADPH [RHEA:10116]
